Fatty acid metabolism in Cettia cetti

Class: Lipid metabolism. Proteins placed by automatic annotation (unreviewed entries).

Member: palmitoyl-CoA hydrolase (EC 3.1.2.2). Genes: Acot11 (CETCET_R05939, A0A7L3QKU7)
  hexadecanoyl-CoA + H2O = hexadecanoate + CoA + H(+) [RHEA:16645]
  tetradecanoyl-CoA + H2O = tetradecanoate + CoA + H(+) [RHEA:40119]
  dodecanoyl-CoA + H2O = dodecanoate + CoA + H(+) [RHEA:30135]
  butanoyl-CoA + H2O = butanoate + CoA + H(+) [RHEA:40111]
Other members. Genes: Tmem189 (CETCET_R05778, A0A7L3R0E7)
